Organism: Loigolactobacillus backii TMW 1.1989, genome GCF_001663675.1 (Bacilli); 3 of 6 orthologous groups of one pathway present.

- GdhA, Glutamate dehydrogenase (COG0334; EC 1.4.1.2;EC 1.4.1.4): AYR53_RS00425 (WP_068222680.1, 448 aa)
- GlnA, Glutamine synthetase (COG0174; EC 6.3.1.2): AYR53_RS08350 (WP_068223778.1, 446 aa)
- GltB1, Glutamate synthase domain 1 (COG0067; EC 1.4.1.13): AYR53_RS00530 (WP_068279941.1, 2753 aa)
Not found in this genome: GltB2 (COG0069), GltB3 (COG0070), GltD (COG0493)

Pathway or system: Glutamine biosynthesis.
